Starch and sucrose metabolism - Thermococcus sp. 2319x1
KEGG pathway thv00500
Organism: Thermococcus sp. 2319x1 (Prokaryotes > Archaea > Methanobacteriota > Thermococcus)
Genes are placed on KEGG's reference pathway by orthology. The organism may not use every step.
Class: Metabolism > Carbohydrate metabolism

[Glycogen biosynthesis, glucose-1P => glycogen/starch (module M00854, partly present)]
Step 1: D-Glucose 1-phosphate => UDP-glucose. Reaction R00289. No gene is listed for this step.
Step 2: UDP-glucose => Amylose. UDP-glucose + Amylose <=> UDP + Amylose (R00292, EC 2.4.1.242). Catalysed by glycogen synthase: ADU37_CDS19000.
Step 3: From the substrate of step 1: D-Glucose 1-phosphate => ADP-glucose. Reaction R00948. No gene is listed for this step.
Step 4: ADP-glucose => Amylose. ADP-glucose + Amylose <=> ADP + Amylose (R02421, EC 2.4.1.242). Catalysed by glycogen synthase: ADU37_CDS19000.
Step 5: Amylose <=> Starch (R02110, EC 2.4.1.18). Catalysed by 1,4-alpha-glucan branching enzyme: ADU37_CDS12970.

[Glycogen degradation, glycogen => glucose-6P (module M00855, partly present)]
Step 1: Starch => D-Glucose 1-phosphate. Starch + Orthophosphate <=> Amylose + D-Glucose 1-phosphate (R02111, EC 2.4.1.1). Catalysed by glycogen phosphorylase: ADU37_CDS05640; 4-alpha-glucanotransferase: ADU37_CDS03850.
Step 2: D-Glucose 1-phosphate <=> D-Glucose 6-phosphate (R08639, EC 5.4.2.2). Catalysed by phosphomannomutase / phosphoglucomutase: ADU37_CDS01870, ADU37_CDS22560.

[Further reactions]
* D-Glucose 6-phosphate <=> D-Fructose 6-phosphate (R00771, EC 5.3.1.9). Catalysed by glucose-6-phosphate isomerase, archaeal: ADU37_CDS12370.
* Cellobiose => D-Glucose. Cellobiose + H2O <=> 2 D-Glucose (R00306, EC 3.2.1.21). Catalysed by beta-glucosidase: ADU37_CDS05320.
* Cellulose => Cellodextrin. Cellulose + H2O <=> Cellulose + Cellodextrin (R11307, EC 3.2.1.4). Catalysed by endoglucanase: ADU37_CDS22600.
* Cellodextrin => Cellobiose + D-Glucose. Cellodextrin + (n-2) H2O <=> (n-2) D-Glucose + Cellobiose (R02887, EC 3.2.1.21). Catalysed by beta-glucosidase: ADU37_CDS05320.
* Cellodextrin <=> Cellobiose (R11308, EC 3.2.1.4). Catalysed by endoglucanase: ADU37_CDS22600.
* Starch <=> Dextrin + Maltose (R02112, EC 3.2.1.1, 3.2.1.133). Catalysed by alpha-amylase: ADU37_CDS21030; cyclomaltodextrinase / maltogenic alpha-amylase / neopullulanase: ADU37_CDS18980, ADU37_CDS20530.
* Maltose => D-Glucose + Amylose. Amylose + n D-Glucose <=> n Maltose (R05196, EC 2.4.1.25). Catalysed by 4-alpha-glucanotransferase: ADU37_CDS03850.
* Cyclomaltodextrin => Maltodextrin. Cyclomaltodextrin + H2O <=> Maltodextrin (R03122, EC 3.2.1.54). Catalysed by cyclomaltodextrinase / maltogenic alpha-amylase / neopullulanase: ADU37_CDS18980, ADU37_CDS20530.
* Maltodextrin => Maltose. Maltodextrin + H2O <=> Maltose (R11262, EC 3.2.1.1, 3.2.1.133). Catalysed by alpha-amylase: ADU37_CDS21030; cyclomaltodextrinase / maltogenic alpha-amylase / neopullulanase: ADU37_CDS18980, ADU37_CDS20530.
* D-Fructose => D-Fructose 6-phosphate. ATP + D-Fructose <=> ADP + D-Fructose 6-phosphate (R00760, EC 2.7.1.4). Catalysed by fructokinase: ADU37_CDS02810.
* beta-D-Glucoside => D-Glucose. beta-D-Glucoside + H2O <=> D-Glucose + ROH (R03527, EC 3.2.1.21). Catalysed by beta-glucosidase: ADU37_CDS05320.
